One subsystem of EMBL GEMs Chromobacterium violaceum ATCC 12472, a genome-scale metabolic model of Chromobacterium violaceum ATCC 12472: 3 reactions and 4 genes.
The model file names no subsystems; reactions are grouped by the subsystem or pathway that their identifiers have in BiGG, VMH, KEGG or MetaCyc, so a group may be only a fragment of its pathway.

1. Butyrate kinase, EC 2.7.2.7
   ATP + Butyrate (n-C4:0) → ADP + Butanoyl phosphate  (cytosol)

2. Phosphate butyryltransferase, EC 2.3.1.19
   Butanoyl-CoA + Phosphate ⇌ CoA + Butanoyl phosphate  (cytosol)
   Genes: CV_RS18525

3. HCO3 equilibration reaction, EC 4.2.1.1
   CO2 + H2O ⇌ H+ + Bicarbonate  (cytosol)
   Genes: CV_RS02560 or CV_RS09175 or CV_RS05585 (can also be spontaneous)

Genes: CV_RS02560, CV_RS09175, CV_RS05585, CV_RS18525

Subsystem: Butanoate metabolism